Organism: Glarea lozoyensis 74030. Proteins placed by automatic annotation (unreviewed entries).

Other members. Genes: M7I_6046 (H0ETI2), M7I_6884 (H0EVS8)

Pathway: fatty acid beta-oxidation (lipid metabolism) in Glarea lozoyensis 74030.
